Oxidative phosphorylation - Protaetiibacter intestinalis
KEGG pathway lyd00190
Organism: Protaetiibacter intestinalis (Prokaryotes > Bacteria > Actinomycetota > Protaetiibacter)
Projected from a reference pathway through KEGG orthologs, so not all of it need apply to this organism.
Class: Metabolism > Energy metabolism

[Reactions]
  Succinate + Quinone => Fumarate + Hydroquinone. Quinone + Succinate <=> Hydroquinone + Fumarate (R02164, EC 1.3.5.1). Catalysed by succinate dehydrogenase flavoprotein subunit: D7I47_02225, D7I47_08520, D7I47_10955; succinate dehydrogenase iron-sulfur subunit: D7I47_08515; succinate dehydrogenase cytochrome b subunit: sdhC (D7I47_08530); succinate dehydrogenase membrane anchor subunit: D7I47_08525.

[Other genes on the map]
  D7I47_09250: NAD(P)/FAD-dependent oxidoreductase [K03885; EC 1.6.5.9]
  D7I47_13590: Rieske (2Fe-2S) protein [K03890; EC 7.1.1.8]
  D7I47_08985: ubiquinol-cytochrome c reductase cytochrome b subunit [K03891; EC 7.1.1.8]
  D7I47_13595: cytochrome bc complex cytochrome b subunit [K03891; EC 7.1.1.8]
  D7I47_13585: cystathionine beta-lyase [K03889; EC 7.1.1.8]
  D7I47_12835: protoheme IX farnesyltransferase [K02257; EC 2.5.1.141]
  D7I47_13610: cytochrome c oxidase subunit 4 [K27109; EC 7.1.1.9]
  D7I47_13580: heme-copper oxidase subunit III [K02276; EC 7.1.1.9]
  ctaD (D7I47_13615): cytochrome c oxidase subunit I [K02274; EC 7.1.1.9]
  coxB (D7I47_13620): cytochrome c oxidase subunit II [K02275; EC 7.1.1.9]
  D7I47_12830: heme A synthase [K02259; EC 1.17.99.9]
  D7I47_01290: cytochrome ubiquinol oxidase subunit I [K00425; EC 7.1.1.7]
  cydB (D7I47_01285): cytochrome d ubiquinol oxidase subunit II [K00426; EC 7.1.1.7]
  D7I47_11385: F0F1 ATP synthase subunit alpha [K02111; EC 7.1.2.2, 7.2.2.1]
  atpD (D7I47_11395): F0F1 ATP synthase subunit beta [K02112; EC 7.1.2.2, 7.2.2.1]
  D7I47_11390: F0F1 ATP synthase subunit gamma [K02115]
  D7I47_11380: F0F1 ATP synthase subunit delta [K02113]
  D7I47_11400: F0F1 ATP synthase subunit epsilon [K02114]
  atpB (D7I47_11365): ATP synthase F0 subunit A [K02108]
  D7I47_11375: F0F1 ATP synthase subunit B [K02109]
  D7I47_11370: F0F1 ATP synthase subunit C [K02110]
  D7I47_05005: inorganic diphosphatase [K01507; EC 3.6.1.1]
  D7I47_03650: RNA degradosome polyphosphate kinase [K00937; EC 2.7.4.1]

[Modules complete in this genome]
  Succinate dehydrogenase, prokaryotes (M00149)
  Cytochrome bc1 complex respiratory unit (M00151)
  Cytochrome c oxidase, prokaryotes (M00155)
  F-type ATPase, prokaryotes and chloroplasts (M00157)
